MapMan bin: Lipid metabolism > galactolipid and sulfolipid biosynthesis > monogalactosyldiacylglycerol synthase (MGD)
Species: Chenopodium quinoa
Database: MapMan bin assignment (PLAZA 5.0)
Identifier: 5.3.2
Parent bin: Lipid metabolism > galactolipid and sulfolipid biosynthesis

Genes assigned to this bin (4):
AUR62011205, AUR62024785, AUR62032434, LOC110725562
